Sphingolipid metabolism - Poriferisphaera corsica
KEGG pathway pcor00600
Organism: Poriferisphaera corsica (Prokaryotes > Bacteria > Planctomycetota > Poriferisphaera)
The steps and any description are KEGG's general ones. This genome's genes are matched to them by orthology.
Class: Metabolism > Lipid metabolism

## Reactions
Digalactosylceramide => Galactosylceramide. Digalactosylceramide + H2O <=> Galactosylceramide + D-Galactose (R04019, EC 3.2.1.22). Catalysed by alpha-galactosidase: melA (KS4_04760).
Glucosylceramide => N-Acylsphingosine. Glucosylceramide + H2O <=> D-Glucose + N-Acylsphingosine (R01498, EC 3.2.1.45). Catalysed by glucosylceramidase: KS4_12800.
Lactosylceramide => Glucosylceramide. Lactosylceramide + H2O <=> Glucosylceramide + D-Galactose (R03355, EC 3.2.1.23). Catalysed by beta-galactosidase: lacZ_2 (KS4_14280), lacZ_3 (KS4_19080), lacZ_4 (KS4_35900).
Gangliotriaosylceramide-II3 sulfate => Lactosylceramide sulfate. Gangliotriaosylceramide-II3 sulfate + H2O <=> Lactosylceramide sulfate + N-Acetyl-D-galactosamine (R12963, EC 3.2.1.52). Catalysed by hexosaminidase: exo_I_2 (KS4_21630), KS4_26540.
Globoside => alpha-D-Galactosyl-(1->4)-beta-D-galactosyl-(1->4)-beta-D-glucosyl-(1<->1)-ceramide. alpha-D-Galactosyl-(1->4)-beta-D-galactosyl-(1->4)-beta-D-glucosyl-(1<->1)-ceramide + N-Acetyl-D-galactosamine <=> Globoside + H2O (R04184, EC 3.2.1.52). Catalysed by hexosaminidase: exo_I_2, KS4_26540.
alpha-D-Galactosyl-(1->4)-beta-D-galactosyl-(1->4)-beta-D-glucosyl-(1<->1)-ceramide => Lactosylceramide. alpha-D-Galactosyl-(1->4)-beta-D-galactosyl-(1->4)-beta-D-glucosyl-(1<->1)-ceramide + H2O <=> D-Galactose + Lactosylceramide (R03618, EC 3.2.1.22). Catalysed by alpha-galactosidase: melA.
N-Acetyl-D-galactosaminyl-(N-acetylneuraminyl)-D-galactosyl-D-glucosylceramide => GM3. N-Acetyl-D-galactosaminyl-(N-acetylneuraminyl)-D-galactosyl-D-glucosylceramide + H2O <=> GM3 + N-Acetyl-D-galactosamine (R04586, EC 3.2.1.52). Catalysed by hexosaminidase: exo_I_2, KS4_26540.
GA2 => Lactosylceramide. GA2 + H2O <=> Lactosylceramide + N-Acetyl-D-galactosamine (R03492, EC 3.2.1.52). Catalysed by hexosaminidase: exo_I_2, KS4_26540.
D-Glucosylsphingosine => Sphingosine. D-Glucosylsphingosine + H2O <=> D-Glucose + Sphingosine (R13178, EC 3.2.1.45). Catalysed by glucosylceramidase: KS4_12800.
